# Photosynthesis > calvin cycle > ribulose-1,5-bisphosphat carboxylase/oxygenase (RuBisCo) activity > RuBisCo assembly > assembly factor (BSD2)

Organism: Brassica rapa
Source: MapMan bin assignment (PLAZA 5.0)

Genes assigned to this bin (3):
- BraA01t02496Z
- BraA06t25078Z
- BraA06t25666Z

Identifier: 1.2.1.2.7
Parent bin: Photosynthesis > calvin cycle > ribulose-1,5-bisphosphat carboxylase/oxygenase (RuBisCo) activity > RuBisCo assembly
